Chlorella Ohadii GEM (fayazsoleymani/c_ohadii_GEM): Fatty Acid Degradation
Organism: Chlorella ohadii
41 reactions and 1 gene.
The model file names no subsystems; reactions are grouped by the subsystem or pathway that their identifiers have in BiGG, VMH, KEGG or MetaCyc, so a group may be only a fragment of its pathway.

1. glutaryl-CoA:electron-transfer flavoprotein 2,3-oxidoreductase (decarboxylating)
   glutaryl-CoA [peroxisome] + FAD [peroxisome] + 0.000125447 prot_KAI7845572.1 [0] -> crotonyl-CoA [peroxisome] + CO2 [peroxisome] + FADH2 [peroxisome]
   Genes: KAI7841971.1

2. Butanoyl-CoA:oxygen 2-oxidoreductase
   3.30699e-05 prot_KAI7838260.1 + pmet_R01175 ->  (0)

3. Butanoyl-CoA:oxygen 2-oxidoreductase
   5.12667e-05 prot_KAI7838456.1 + pmet_R01175 ->  (0)

4. Butanoyl-CoA:oxygen 2-oxidoreductase
   1.82332e-05 prot_KAI7839891.1 + pmet_R01175 ->  (0)

5. Butanoyl-CoA:oxygen 2-oxidoreductase
   0.000121864 prot_KAI7841362.1 + pmet_R01175 ->  (0)

6. Butanoyl-CoA:oxygen 2-oxidoreductase
   0.000165922 prot_KAI7835657.1 + pmet_R01175 ->  (0)

7. Butanoyl-CoA:oxygen 2-oxidoreductase
   6.36588e-05 prot_KAI7838260.1 [0] + pmet_R01175 [boundary] ->

8. Butanoyl-CoA:oxygen 2-oxidoreductase
   0.000104741 prot_KAI7838456.1 [0] + pmet_R01175 [boundary] ->

9. Butanoyl-CoA:oxygen 2-oxidoreductase
   3.40692e-05 prot_KAI7839891.1 [0] + pmet_R01175 [boundary] ->

10. Butanoyl-CoA:oxygen 2-oxidoreductase
   0.000146438 prot_KAI7841362.1 [0] + pmet_R01175 [boundary] ->

11. Butanoyl-CoA:oxygen 2-oxidoreductase
   0.00019837 prot_KAI7835657.1 [0] + pmet_R01175 [boundary] ->

12. Palmitoyl-CoA:oxygen 2-oxidoreductase
   3.30699e-05 prot_KAI7838260.1 + pmet_R01279 ->  (0)

13. Palmitoyl-CoA:oxygen 2-oxidoreductase
   5.12667e-05 prot_KAI7838456.1 + pmet_R01279 ->  (0)

14. Palmitoyl-CoA:oxygen 2-oxidoreductase
   1.71794e-05 prot_KAI7839891.1 + pmet_R01279 ->  (0)

15. Palmitoyl-CoA:oxygen 2-oxidoreductase
   0.000118289 prot_KAI7841362.1 + pmet_R01279 ->  (0)

16. Palmitoyl-CoA:oxygen 2-oxidoreductase
   0.000147296 prot_KAI7835657.1 + pmet_R01279 ->  (0)

17. Palmitoyl-CoA:oxygen 2-oxidoreductase
   5.4855e-05 prot_KAI7838260.1 [0] + pmet_R01279 [boundary] ->

18. Palmitoyl-CoA:oxygen 2-oxidoreductase
   8.50392e-05 prot_KAI7838456.1 [0] + pmet_R01279 [boundary] ->

19. Palmitoyl-CoA:oxygen 2-oxidoreductase
   2.84965e-05 prot_KAI7839891.1 [0] + pmet_R01279 [boundary] ->

20. Palmitoyl-CoA:oxygen 2-oxidoreductase
   0.000129999 prot_KAI7841362.1 [0] + pmet_R01279 [boundary] ->

21. Palmitoyl-CoA:oxygen 2-oxidoreductase
   0.000181422 prot_KAI7835657.1 [0] + pmet_R01279 [boundary] ->

22. Tetradecanoyl-CoA:(acceptor) 2,3-oxidoreductase
   3.21e-05 prot_KAI7838260.1 + pmet_R03990 ->  (0)

23. Tetradecanoyl-CoA:(acceptor) 2,3-oxidoreductase
   5.12667e-05 prot_KAI7838456.1 + pmet_R03990 ->  (0)

24. Tetradecanoyl-CoA:(acceptor) 2,3-oxidoreductase
   1.66755e-05 prot_KAI7839891.1 + pmet_R03990 ->  (0)

25. Tetradecanoyl-CoA:(acceptor) 2,3-oxidoreductase
   0.000118289 prot_KAI7841362.1 + pmet_R03990 ->  (0)

26. Tetradecanoyl-CoA:(acceptor) 2,3-oxidoreductase
   0.000147296 prot_KAI7835657.1 + pmet_R03990 ->  (0)

27. Tetradecanoyl-CoA:(acceptor) 2,3-oxidoreductase
   5.82201e-05 prot_KAI7838260.1 [0] + pmet_R03990 [boundary] ->

28. Tetradecanoyl-CoA:(acceptor) 2,3-oxidoreductase
   9.0256e-05 prot_KAI7838456.1 [0] + pmet_R03990 [boundary] ->

29. Tetradecanoyl-CoA:(acceptor) 2,3-oxidoreductase
   3.02446e-05 prot_KAI7839891.1 [0] + pmet_R03990 [boundary] ->

30. Tetradecanoyl-CoA:(acceptor) 2,3-oxidoreductase
   0.000133927 prot_KAI7841362.1 [0] + pmet_R03990 [boundary] ->

31. Tetradecanoyl-CoA:(acceptor) 2,3-oxidoreductase
   0.000181422 prot_KAI7835657.1 [0] + pmet_R03990 [boundary] ->

32. Decanoyl-CoA:(acceptor) 2,3-oxidoreductase
   3.21e-05 prot_KAI7838260.1 + pmet_R04754 ->  (0)

33. Decanoyl-CoA:(acceptor) 2,3-oxidoreductase
   4.97631e-05 prot_KAI7838456.1 + pmet_R04754 ->  (0)

34. Decanoyl-CoA:(acceptor) 2,3-oxidoreductase
   1.71794e-05 prot_KAI7839891.1 + pmet_R04754 ->  (0)

35. Decanoyl-CoA:(acceptor) 2,3-oxidoreductase
   0.00011482 prot_KAI7841362.1 + pmet_R04754 ->  (0)

36. Decanoyl-CoA:(acceptor) 2,3-oxidoreductase
   0.000147296 prot_KAI7835657.1 + pmet_R04754 ->  (0)

37. Decanoyl-CoA:(acceptor) 2,3-oxidoreductase
   5.82201e-05 prot_KAI7838260.1 [0] + pmet_R04754 [boundary] ->

38. Decanoyl-CoA:(acceptor) 2,3-oxidoreductase
   9.0256e-05 prot_KAI7838456.1 [0] + pmet_R04754 [boundary] ->

39. Decanoyl-CoA:(acceptor) 2,3-oxidoreductase
   3.02446e-05 prot_KAI7839891.1 [0] + pmet_R04754 [boundary] ->

40. Decanoyl-CoA:(acceptor) 2,3-oxidoreductase
   0.000133927 prot_KAI7841362.1 [0] + pmet_R04754 [boundary] ->

41. Decanoyl-CoA:(acceptor) 2,3-oxidoreductase
   0.000186904 prot_KAI7835657.1 [0] + pmet_R04754 [boundary] ->